Gibberellin signaling

Organism: Arachis duranensis
Source: Plant Reactome R-ADU-5679411; GO: gibberellin mediated signaling pathway (GO:0010476)

Inferred computationally, by protein orthology, from the curated rice pathway; names of forms and residue numbers follow that pathway's proteins.

Part of: Hormone signaling, transport, and metabolism

Steps (the source gives no order; links and order are inferred where one step's product is used by another):

1. GID1 binds GA4
GA4 [cytosol] + Aradu.NJJ5I [cytosol] -> GA-GID1 complex [nucleoplasm]
Where:
  GA4 = gibberellin A4
  GA-GID1 complex = complex of GA4, Aradu.NJJ5I
Next: step 3, step 2

2. Transport of GA-GID1 complex to nucleus
GA-GID1 complex -> GA-GID1 complex
Location: nucleoplasm
Next: step 3

3. GA-GID1 complex binds SLR1/DELLA like
GA-GID1 complex + Aradu.XUD70 -> GID1-GA-DELLA complex
Location: nucleoplasm
Where:
  GID1-GA-DELLA complex = complex of GA-GID1 complex, Aradu.XUD70

4. GID1-GA-DELLA/SLR1/GID2 polyubiquitination and degradation
GID1-GA-DELLA/SLR1/ GID2 [nucleoplasm] -> polyubquitination and proteosomal degradation of DELLA/SLR1
Where:
  GID1-GA-DELLA/SLR1/ GID2 = complex of GID1-GA-DELLA complex, Ghost homologue of GID 2 (LOC_Os02g36974)

5. IDD-like-regulated transcription
IDD like -> IDD induced transcription
Location: nucleoplasm
Activated by: Aradu.XUD70
Where:
  IDD like = any of Homologues of IDD like (LOC_Os01g09850), Aradu.QK1RA, Homologues of IDD like (LOC_Os08g36390)
  Homologues of IDD like (LOC_Os01g09850) = any of Aradu.EI58K, Aradu.9C9UT, Aradu.U8XKU
  Homologues of IDD like (LOC_Os08g36390) = any of Aradu.ZM93S, Aradu.H0HJA

6. JAZ induced repression of Jasmonic acid responsive transcription
Homologues of JAZ1 like (LOC_Os03g28940) [nucleoplasm] -> JAZ induced repression of Jasmonic acid responsive transcription
Where:
  Homologues of JAZ1 like (LOC_Os03g28940) = any of Aradu.X4R7M, Aradu.J4IUU, Aradu.L18YW

7. PIF-like-regulated transcription
Aradu.I92X3 -> PIF regulated transcription
Location: nucleoplasm

8. BZR/BES-regulated transcription
BZR/BES -> BZR regulated transcription
Location: nucleoplasm
Inhibited by: Aradu.XUD70
Where:
  BZR/BES = any of Homologues of BES like (LOC_Os07g39220), Homologues of BZR1 (LOC_Os01g10610)
  Homologues of BES like (LOC_Os07g39220) = any of Aradu.HM9E2, Aradu.LM21Q, Aradu.N2PLN, Aradu.NG8V7
  Homologues of BZR1 (LOC_Os01g10610) = any of Aradu.T7YJG, Aradu.QU0CV

Members (18): Aradu.9C9UT, Aradu.EI58K, Aradu.H0HJA, Aradu.HM9E2, Aradu.I92X3, Aradu.J4IUU, Aradu.L18YW, Aradu.LM21Q, Aradu.N2PLN, Aradu.NG8V7, Aradu.NJJ5I, Aradu.QK1RA, Aradu.QU0CV, Aradu.T7YJG, Aradu.U8XKU, Aradu.X4R7M, Aradu.XUD70, Aradu.ZM93S